MapMan bin: Coenzyme metabolism > iron-sulfur cluster assembly machinery > plastidial SUF system > assembly phase > SUF-BCD scaffold complex > component SUF-D
Species: Daucus carota
Database: MapMan bin assignment (PLAZA 5.0)
Identifier: 7.11.1.1.1.3
Parent bin: Coenzyme metabolism > iron-sulfur cluster assembly machinery > plastidial SUF system > assembly phase > SUF-BCD scaffold complex

Genes assigned to this bin (1):
- DCAR_008285
